D-Arginine and D-ornithine metabolism in Nematostella vectensis
Subsystem of Path2Models BMID000000140638, a genome-scale metabolic model of Nematostella vectensis. It holds 3 reactions and 1 gene.
The model assigns no subsystems; reactions are grouped by the KEGG pathway of their KEGG reaction, so a group may be only a fragment of its pathway. Arrows are two-way because the pipeline did not curate directions.

reaction | equation | compartment | EC | gene rule | PMID
MNXR1771_i: D-Ornithine:oxygen oxidoreductase (deaminating) | NH4(+) + 5-amino-2-oxopentanoic acid zwitterion + hydrogen peroxide <=> D-ornithinium(1+) + H2O + dioxygen | intracellular | 1.4.3.3 | NEMVE_v1g190461 | -
MNXR1435_i: D-Arginine:oxygen oxidoreductase (deaminating) | D-argininium(1+) + H2O + dioxygen <=> 5-guanidino-2-oxopentanoate + NH4(+) + hydrogen peroxide | intracellular | 1.4.3.3 | NEMVE_v1g190461 | -
MNXR15056_i: D-Ornithine:2-oxoglutarate aminotransferase | D-ornithinium(1+) + a 2-oxocarboxylate <=> 5-amino-2-oxopentanoic acid zwitterion + a D-amino acid | intracellular | 2.6.1.21 | NEMVE_v1g190461 | -